# Lipid metabolism > lipid degradation > fatty acid degradation > core beta-oxidation > MFP multifunctional enzyme

Organism: Chondrus crispus
Source: MapMan bin assignment (Mercator4 X4, Ensembl Plants 39)

Genes assigned to this bin (1):
- CHC_T00009349001 (Fatty acid beta-oxydation multifunctional protein)

Identifier: 5.7.3.2.2
Parent bin: Lipid metabolism > lipid degradation > fatty acid degradation > core beta-oxidation
